A6JLE4
Organism: Rattus norvegicus (translated from human by orthology)
Identifier: A6JLE4

Regulation collected from pathway and interaction resources:
- E2f4 regulates transcription of A6JLE4 [HTRIdb; PMID 17531812]